A KEGG organism pathway
Organism: Oryx dammah (scimitar-horned oryx) (Eukaryotes > Animals > Mammals > Artiodactyla)
The steps and any description are KEGG's general ones. This genome's genes are matched to them by orthology.

Interactions and regulation (reference wiring, genes placed by orthology)
* Key: -> activation, -| inhibition, => induced expression, =| repressed expression, --- binding, -+- dissociation, ..> indirect effect, -/- lost interaction, ... state change.
* DCHS2/DCHS1 -> the complex of WWC1 + NF2 + FRMD1/FRMD6 (indirect effect)
* RASSF1 -> STK3
* STK3 -> LATS1/LATS2; MOB1A/MOB1B (phosphorylation)
* LATS1/LATS2 -| YAP1/WWTR1 (phosphorylation)
* RASSF6 -| STK3
* FAT4 -> the complex of WWC1 + NF2 + FRMD1/FRMD6 (indirect effect)
* 120857637 [CSNK1E] -> the complex of WWC1 + NF2 + FRMD1/FRMD6 (indirect effect)
* WWC1 -> the complex of SAV1 + STK3 (indirect effect)
* RASSF4/RASSF2 -| STK3
* LATS1/LATS2 -| YAP1 (phosphorylation)
* AJUBA/LIMD1/WTIP -| SAV1; LATS1/LATS2
* YAP1/WWTR1 --- TEAD4 group (TEAD4, TEAD3, TEAD2, TEAD1)
* DCHS2/DCHS1 -> the complex of WWC1 + NF2 (indirect effect)
* FAT4 -> the complex of WWC1 + NF2 (indirect effect)
* 120857637 [CSNK1E] -> the complex of WWC1 + NF2 (indirect effect)
* WWC1 -> the complex of SAV1 + STK3 (indirect effect)
* YAP1 --- TEAD4 group
* LATS1/LATS2 -| YAP1
* PAK1 -> TEAD4 group (indirect effect)

Genes
* PAK1 (120874285): serine/threonine-protein kinase PAK 1 [K04409; EC 2.7.11.1]
* STK3 (120878440): serine/threonine-protein kinase 3 isoform X1 [K04412]
* MOB1A (120851257): MOB kinase activator 1A [K06685]
* MOB1B (120861413): MOB kinase activator 1B isoform X1 [K06685]
* LATS1 (120862601): serine/threonine-protein kinase LATS1 [K08791; EC 2.7.11.1]
* LATS2 (120882961): serine/threonine-protein kinase LATS2 isoform X1 [K08791; EC 2.7.11.1]
* 120857637: casein kinase I isoform X1 [K08960; EC 2.7.11.1]
* TEAD4 (120857865): transcriptional enhancer factor TEF-3 isoform X1 [K09448]
* TEAD3 (120870221): transcriptional enhancer factor TEF-5 isoform X1 [K09448]
* TEAD2 (120872144): LOW QUALITY PROTEIN: transcriptional enhancer factor TEF-4 [K09448]
* TEAD1 (120876441): transcriptional enhancer factor TEF-1 isoform X1 [K09448]
* RASSF1 (120868307): ras association domain-containing protein 1 isoform X1 [K09850]
* RASSF4 (120865485): Ras association domain-containing protein 2/4 [K09851]
* RASSF2 (120868930): Ras association domain-containing protein 2/4 [K09851]
* RASSF6 (120861428): ras association domain-containing protein 6 isoform X1 [K09854]
* DCHS2 (120871449): protocadherin-16/23 [K16507]
* DCHS1 (120876541): protocadherin-16/23 [K16507]
* FAT4 (120870971): protocadherin Fat 4 [K16669]
* AJUBA (120853423): LIM domain-containing protein ajuba isoform X1 [K16682]
* LIMD1 (120868146): LIM domain-containing protein 1 [K16682]
* WTIP (120872627): Wilms tumor protein 1-interacting protein [K16682]
* NF2 (120871225): merlin isoform X1 [K16684]
* WWC1 (120863314): protein KIBRA [K16685]
* SAV1 (120853119): protein salvador homolog 1 [K16686]
* YAP1 (120876086): transcriptional coactivator YAP1 [K16687]
* WWTR1 (120858517): WW domain-containing transcription regulator protein 1 [K16820]
* FRMD1 (120862691): FERM domain-containing protein 1 [K16821]
* FRMD6 (120853108): FERM domain-containing protein 6 isoform X1 [K16822]

Name of this pathway: Hippo signaling pathway - multiple species - Oryx dammah (scimitar-horned oryx)
KEGG pathway oda04392
Class: Environmental Information Processing > Signal transduction
